octaprenyl diphosphate biosynthesis

Organism: Brassica oleracea var. oleracea
Source: Boleracea_oleraceaCyc enzyme list, placed on PMN pathways by enzyme name (computationally predicted pathway/genome database)

Reaction steps:
1. (2E,6E)-farnesyl diphosphate + 5 3-methylbut-3-en-1-yl diphosphate => all-trans-octaprenyl diphosphate + 5 diphosphate (EC 2.5.1.90; RXN-8992)
   enzyme: all-trans-octaprenyl-diphosphate synthase, encoded by Bo5g022380, Bo6g122080, Bo5g023410, Bo8g105170

Genes (4): Bo5g022380, Bo6g122080, Bo5g023410, Bo8g105170

Identifier: PWY-5783
Pathway class: All-trans Polyprenyl Diphosphate Biosynthesis
Linked pathways: all-trans-octaprenyl diphosphate -> demethylmenaquinol-8 biosynthesis I; (2E,6E)-farnesyl diphosphate -> trans, trans-farnesyl diphosphate biosynthesis; all-trans-octaprenyl diphosphate -> demethylmenaquinol-8 biosynthesis I -> ubiquinol-8 biosynthesis (early decarboxylation)
Evidence in the reference record: experimental

Summary (from the reference record of this pathway):
In this pathway multiple units of isopentenyl diphosphate (IPP) undergo a series of polymerizations to form a polyisoprenoid chain.

The sequential addition of isoprenyl units to (2E,6E)-farnesyl diphosphate is performed by polyprenyl diphosphate synthase enzymes such as the Escherichia coli enzyme octaprenyl diphosphate synthase.

Additional isoprenoid units are added to a maximal length that is determined by the specific enzyme. Most organisms generate polyprenyl chains of predominantly one length. Once completed, the polyprenyl chain is incorporated into other molecules, such as quinones. The enzyme that attaches the polyprenyl chain to the quinone precursor molecule does not have a preference towards a particular length. Thus, the length of the polyprenyl chain in the mature quinone molecule is determined by the predominant polyprenyl diphosphate synthase enzyme of the organism.

In most organisms there is one type of a predominant quinone, with a specific polyprenyl chain length. However, most organisms also have minor amounts of quinones with a different polyprenyl chain length. Quinones containing chains of 8 prenyl units are found in all kingdoms of life. They are particularly common among the Archaea (in the form of menaquinone-8) and the Enterobacteriaceae. For a review detailing the distribution of polyprenyl chain length in different bacteria, see [PMID 7022156].

In Escherichia coli K-12 the initial addition of two isoprenyl units to form (2E,6E)-farnesyl diphosphate is catalyzed by geranyl diphosphate synthase / farnesyl diphosphate synthase, encoded by ispA. Additional isoprenoid units are added sequentially to a maximal length of 8 units by octaprenyl diphosphate synthase, encoded by ispB.
